Clusters of the STRING functional association network
Organism: Caenorhabditis elegans

Nicotinic acetylcholine receptor, and Cellular response to nicotine: acr-19, lev-8, lev-1, unc-38, acr-16, acc-1, acr-5, acr-2, acr-3, acr-12, acr-10, acr-14, unc-50, unc-29, ric-3, acc-4, unc-63, acr-8
Presynaptic nicotinic acetylcholine receptors, and Nicotinic acetylcholine receptor: lev-8, lev-1, unc-38, acr-16, acr-2, acr-3, acr-12, unc-50, unc-29, ric-3, unc-63, acr-8
Presynaptic nicotinic acetylcholine receptors, and Acetylcholine receptor activity: lev-8, lev-1, unc-38, unc-29, unc-63
Ligand-gated ion channel: acr-19, acc-1, acr-5, acr-10, acr-14, acc-4
Mixed, incl. GABA receptor activity, and Presynaptic nicotinic acetylcholine receptors: ggr-2, acr-21, acr-17, acr-23, exp-1
Neurotransmitter-gated ion-channel transmembrane domain: acr-9, acr-18, acr-20, lgc-54, lgc-40
DNA replication initiation, and Processive synthesis on the lagging strand: lig-1, pole-2, F10C2.4, F12F6.7, pole-1, pri-1, div-1, T24C4.5, T26A5.8, pri-2, pcn-1, crn-1, Y53F4B.3
GABA-A receptor complex, and Excitatory postsynaptic potential: lgc-28, lgc-11, lgc-26, acr-24, lgc-27
DNA replication initiation: pole-2, pole-1, pri-1, div-1, T24C4.5, T26A5.8, pri-2, Y53F4B.3
Neurotransmitter-gated ion-channel ligand binding domain: lgc-23, lgc-24, lgc-41, lgc-43, acc-2, acr-11, lgc-36, lgc-5, lgc-6, glc-2, lgc-44, lgc-47, lgc-30, lgc-49, lgc-25, lgc-12, lgc-13, lgc-14, lgc-16, lgc-17, lgc-32, lgc-50, lgc-34, lgc-42, lgc-35, lgc-33, lgc-52, gab-1, lgc-37
GABA-A receptor complex, and Gamma-aminobutyric acid A receptor/Glycine receptor alpha: lgc-23, lgc-24, lgc-43, lgc-36, glc-2, lgc-25, lgc-12, lgc-13, lgc-32, lgc-50, lgc-34, lgc-42, lgc-35, lgc-33, gab-1, lgc-37
GABA-A receptor complex, and Gamma-aminobutyric acid A receptor/Glycine receptor alpha: lgc-23, lgc-24, lgc-43, lgc-25, lgc-12, lgc-32, lgc-50, lgc-34, lgc-42, lgc-33
GABA-A receptor complex, and Acetylcholine-gated cation-selective channel activity: lgc-23, lgc-24, lgc-25, lgc-12, lgc-42
Neurotransmitter-gated ion-channel transmembrane domain superfamily: lgc-41, acc-2, acr-11, lgc-5, lgc-6, lgc-44, lgc-47, lgc-30, lgc-49, lgc-14, lgc-16, lgc-17, lgc-52
Acetylcholine receptor activity, and Gamma-aminobutyric acid A receptor/Glycine receptor alpha: lgc-41, acr-11, lgc-5, lgc-44, lgc-47, lgc-16
Glutamate gated chloride channel, transmembrane domain, and Excitatory synapse: glc-4, H23N18.4, cyp-35B2, vglu-2, glc-3
Mixed, incl. Nicastrin, and Complement cascade: nra-4, molo-1, oig-4, nra-2, lev-9, nra-1, lev-10
Mixed, incl. Digestion, and STELLO-like: eat-5, F32B4.4, F56H6.9, eat-18, eat-2
Regulation of intestinal absorption, and Regulation of sodium:proton antiporter activity: aex-1, pbo-6, aex-5, pbo-4, aex-2, pbo-5, pbo-1, nlp-40
Mixed, incl. Plant self-incompatibility S1, and Solute carrier family 12: C09E8.1, K07D4.5, T04B8.5, srab-17, lgc-46
Sodium channel activity, and Detection of mechanical stimulus involved in sensory perception: B0205.4, B0361.4, C03A3.3, del-8, del-9, delm-2, acd-1, acd-2, acd-3, C30G4.4, unc-105, mec-12, del-7, deg-1, snf-9, mec-19, mec-9, mec-18, del-1, mec-5, flr-1, flr-4, mec-2, mec-10, degt-1, del-3, acd-4, mec-14, ech-2, ech-3, F46C5.2, egas-4, unc-24, mec-17, del-2, del-5, poml-1, irk-2, unc-8, mec-4, mec-1, T18D3.7, del-6, dpy-20, del-4, del-10, T28F2.1, acd-5, mec-6, nlp-69, egas-3, trp-4, mec-7, ghi-1, asic-1
Sodium channel activity, and Detection of mechanical stimulus involved in sensory perception: C03A3.3, del-8, del-9, delm-2, acd-1, acd-2, acd-3, C30G4.4, unc-105, mec-12, del-7, deg-1, mec-19, mec-9, mec-18, del-1, mec-5, flr-1, flr-4, mec-2, mec-10, degt-1, del-3, acd-4, mec-14, ech-2, ech-3, F46C5.2, egas-4, mec-17, del-2, del-5, poml-1, irk-2, unc-8, mec-4, mec-1, T18D3.7, del-6, del-4, del-10, acd-5, mec-6, nlp-69, egas-3, trp-4, mec-7, ghi-1, asic-1
Epithelial sodium channel, and TSC-22 / Dip / Bun: del-8, del-9, delm-2, acd-1, acd-2, acd-3, C30G4.4, unc-105, del-7, deg-1, del-1, flr-1, flr-4, degt-1, del-3, acd-4, ech-2, ech-3, egas-4, del-2, del-5, irk-2, unc-8, T18D3.7, del-6, del-4, del-10, acd-5, egas-3, trp-4, ghi-1, asic-1
Epithelial sodium channel: del-8, del-9, delm-2, acd-1, acd-3, C30G4.4, unc-105, del-7, deg-1, del-1, degt-1, del-3, acd-4, egas-4, del-2, del-5, irk-2, unc-8, T18D3.7, del-6, del-4, del-10, acd-5, egas-3, trp-4, asic-1
Processive synthesis on the lagging strand: lig-1, F10C2.4, F12F6.7, pcn-1, crn-1
Epithelial sodium channel: del-8, del-9, acd-3, unc-105, del-7, deg-1, del-1, degt-1, del-3, acd-4, egas-4, del-2, del-5, unc-8, del-6, del-4, del-10, acd-5, egas-3, trp-4, asic-1
Epithelial sodium channel: del-8, del-9, acd-3, del-7, del-3, acd-4, egas-4, del-2, del-5, del-6, del-4, del-10, acd-5, egas-3
Epithelial sodium channel: del-9, acd-3, del-7, del-3, del-2, del-5, del-4, egas-3
Degenerin, and Transient receptor potential channel, canonical: deg-1, del-1, degt-1, unc-8, trp-4
Detection of mechanical stimulus involved in sensory perception, and Alpha-tubulin acetylation: C03A3.3, mec-12, mec-19, mec-9, mec-18, mec-5, mec-2, mec-10, mec-14, F46C5.2, mec-17, poml-1, mec-4, mec-1, mec-6, nlp-69, mec-7
Detection of mechanical stimulus involved in sensory perception: mec-12, mec-9, mec-18, mec-5, mec-2, mec-10, mec-14, mec-17, mec-4, mec-1, mec-6, mec-7
Regulation of mechanosensory behavior: mec-9, mec-5, mec-2, mec-10, mec-4, mec-6
Mixed, incl. Arylesterase, and Metallo-beta-lactamase superfamily: C03A3.3, mec-19, F46C5.2, poml-1, nlp-69
Polymerase switching on the C-strand of the telomere, and Checkpoint clamp complex: C39E9.12, rfc-3, rfc-1, rfc-4, hpr-17, mdt-30, F44B9.8, rfc-2, hus-1, ctf-18, dscc-1, ctf-8, hpr-9, mrt-2, Y53F4B.9
Mixed, incl. SCP2 sterol-binding domain, and Zinc finger, BED-type: B0205.4, B0361.4, snf-9, unc-24, dpy-20
Mixed, incl. SREBP signaling pathway, and Band-7 stomatin-like: erl-1, F20D12.7, T20G5.13, Y38F1A.2, sto-6
DNA replication factor C complex, and Checkpoint clamp complex: rfc-3, rfc-1, rfc-4, hpr-17, mdt-30, F44B9.8, rfc-2, hus-1, hpr-9, mrt-2
Mixed, incl. TRP channels, and Potassium ion export across plasma membrane: osm-9, gtl-1, trpa-1, sulp-1, E04F6.6, ndx-6, F10G7.5, F13B12.3, ocr-1, F35E8.10, F35E8.13, srt-37, gtl-2, nhr-22, dmd-7, sulp-4, mct-3, trpa-2, kqt-2, cah-4, trp-2, gpa-7, gon-2, mct-5, dhs-4, ocr-2, cyp-34A4, ocr-3, his-3, mct-1, lys-2, nspe-2, lips-15, ocr-4, kqt-3, trp-1, ced-11, svop-1
Mixed, incl. TRP channels, and STAS domain: osm-9, gtl-1, trpa-1, sulp-1, E04F6.6, ndx-6, F10G7.5, F13B12.3, ocr-1, gtl-2, sulp-4, mct-3, trpa-2, trp-2, gon-2, mct-5, ocr-2, ocr-3, his-3, mct-1, lys-2, ocr-4, trp-1, ced-11
TRP channels, and Peptidoglycan catabolic process: osm-9, gtl-1, trpa-1, E04F6.6, F13B12.3, ocr-1, trpa-2, trp-2, gon-2, ocr-2, ocr-3, his-3, lys-2, ocr-4, trp-1, ced-11
